Organism: Solanum tuberosum
Source: MapMan bin assignment (PLAZA 5.0)

Genes assigned to this bin (1):
- LOC102600806 (DEAD-box ATP-dependent RNA helicase 38)

MapMan bin: RNA processing > messenger ribonucleoparticle (mRNP) export > mRNP remodeling > ATP-dependent helicase (DBP5/LOS4)
Identifier: 16.10.3.1
Parent bin: RNA processing > messenger ribonucleoparticle (mRNP) export > mRNP remodeling
